Beta-ketoadipate pathway in Nocardioides panzhihuensis

Class: Aromatic compound metabolism. Proteins placed by automatic annotation (unreviewed entries).

Sub-pathway: 5-oxo-4,5-dihydro-2-furylacetate from catechol
Step 3 of 3: muconolactone Delta-isomerase (EC 5.3.3.4). Genes: BJ988_003774 (A0A7Z0DPQ0)
  (S)-muconolactone = (4,5-dihydro-5-oxofuran-2-yl)-acetate [RHEA:12348]
